Pathway: Arginine and proline metabolism - Candidatus Blochmanniella pennsylvanica
KEGG pathway bpn00330
Organism: Candidatus Blochmanniella pennsylvanica (Prokaryotes > Bacteria > Enterobacteria > Blochmanniella)
The steps and any description are KEGG's general ones. This genome's genes are matched to them by orthology.
Class: Metabolism > Amino acid metabolism

## Reactions
* Agmatine => Putrescine. Agmatine + H2O <=> Putrescine + Urea (R01157, EC 3.5.3.11). Catalysed by agmatinase: speB (BPEN_260).
* L-erythro-4-Hydroxyglutamate => (4R)-4-Hydroxy-2-oxoglutarate. L-erythro-4-Hydroxyglutamate + 2-Oxoglutarate <=> (4R)-4-Hydroxy-2-oxoglutarate + L-Glutamate (R05052, EC 2.6.1.1). Catalysed by aspartate aminotransferase: aspC (BPEN_434).
